Coenzyme A biosynthesis in Paraglaciecola mesophila

Class: Cofactor biosynthesis. Proteins placed by automatic annotation (unreviewed entries).

Sub-pathway: CoA from (R)-pantothenate
Step 1 of 5: pantothenate kinase (EC 2.7.1.33). Genes: coaX (FX988_02304, A0A857JL86)
  (R)-pantothenate + ATP = (R)-4'-phosphopantothenate + ADP + H(+) [RHEA:16373]
Step 3 of 5: phosphopantothenoylcysteine decarboxylase (EC 4.1.1.36); phosphopantothenate--cysteine ligase (CTP) (EC 6.3.2.5). Genes: coaBC (FX988_02567, A0A857JJT1)
  N-[(R)-4-phosphopantothenoyl]-L-cysteine + H(+) = (R)-4'-phosphopantetheine + CO2 [RHEA:16793]
  (R)-4'-phosphopantothenate + L-cysteine + CTP = N-[(R)-4-phosphopantothenoyl]-L-cysteine + CMP + diphosphate + H(+) [RHEA:19397]
Step 4 of 5: pantetheine-phosphate adenylyltransferase (EC 2.7.7.3). Genes: coaD (FX988_02559, A0A857JMW2)
  (R)-4'-phosphopantetheine + ATP + H(+) = 3'-dephospho-CoA + diphosphate [RHEA:19801]
Step 5 of 5: dephospho-CoA kinase (EC 2.7.1.24). Genes: coaE (FX988_03588, A0A857JQU3)
  3'-dephospho-CoA + ATP = ADP + CoA + H(+) [RHEA:18245]
